Organism: Rhizobacter terrae. Proteins placed by automatic annotation (unreviewed entries).

Member: enoyl-[acyl-carrier-protein] reductase (NADH) (EC 1.3.1.9). Genes: fabI (DZC73_21540, A0A3N7IVQ5)
  a 2,3-saturated acyl-[ACP] + NAD(+) = a (2E)-enoyl-[ACP] + NADH + H(+) [RHEA:10240]
Member: beta-ketoacyl-[acyl-carrier-protein] synthase III (EC 2.3.1.180). Genes: fabH (DZC73_27420, A0A3N7JJX6)
  malonyl-[ACP] + acetyl-CoA + H(+) = 3-oxobutanoyl-[ACP] + CO2 + CoA [RHEA:12080]
Member: 3-oxoacyl-[acyl-carrier-protein] reductase (EC 1.1.1.100). Genes: fabG (DZC73_27430, A0A3N7HM10)
  a (3R)-hydroxyacyl-[ACP] + NADP(+) = a 3-oxoacyl-[ACP] + NADPH + H(+) [RHEA:17397]
Member: beta-ketoacyl-[acyl-carrier-protein] synthase I (EC 2.3.1.41); beta-ketoacyl-[acyl-carrier-protein] synthase II (EC 2.3.1.179). Genes: fabF (DZC73_27440, A0A3N7HJF3)
  a fatty acyl-[ACP] + malonyl-[ACP] + H(+) = a 3-oxoacyl-[ACP] + holo-[ACP] + CO2 [RHEA:22836]
  (9Z)-hexadecenoyl-[ACP] + malonyl-[ACP] + H(+) = 3-oxo-(11Z)-octadecenoyl-[ACP] + holo-[ACP] + CO2 [RHEA:55040]
Other members. Genes: DZC73_19290 (A0A3N7HR35), acpP (DZC73_27435, A0A3N7IRZ8)

Pathway: fatty acid biosynthesis (lipid metabolism) in Rhizobacter terrae.
